Peptidoglycan biosynthesis I

Organism: Corchorus olitorius
Source: Plant Reactome R-COL-1119436

Inferred computationally, by protein orthology, from the curated rice pathway; names of forms and residue numbers follow that pathway's proteins.

Part of: Carbohydrate metabolism

Steps, following the curated links (steps without a link are placed after those that make their inputs):

1. UDP-N-acetylmuramoylalanine--D-glutamate ligase
UDP-N-acetylmuramoyl-L-alanine + D-Glu + ATP -> UDP-N-acetylmuramoyl-L-alanyl-D-glutamate + Pi + ADP
Location: cytosol
Enzyme or catalyst: A0A1R3GKT4, UDP-N-acetylmuramoylalanine-D-glutamate ligase activity (EC 6.3.2.9)
Where:
  D-Glu = D-glutamic acid
  UDP-N-acetylmuramoyl-L-alanyl-D-glutamate = UDP-N-acetylmuramoyl-L-alanyl-D-glutamic acid
Leads to: step 2

2. UDP-N-acetylmuramoylalanyl-D-glutamate--2,6-diaminopimelate ligase
UDP-N-acetylmuramoyl-L-alanyl-D-glutamate + meso-diaminopimelate + ATP -> UDP-N-acetylmuramoyl-L-alanyl-D-glutamyl-meso-2,6-diaminoheptanedioate + Pi + ADP
Location: cytosol
Enzyme or catalyst: A0A1R3GKT4, UDP-N-acetylmuramoylalanine-D-glutamate ligase activity (EC 6.3.2.9)
Where:
  meso-diaminopimelate = meso-2,6-diaminopimelic acid
  UDP-N-acetylmuramoyl-L-alanyl-D-glutamyl-meso-2,6-diaminoheptanedioate = UDP-N-acetylmuramoyl-L-alanyl-D-gamma-glutamyl-meso-2,6-diaminoheptanedioic acid
Leads to: step 4

3. D-alanine--D-alanine ligase
2 D-Ala [cytosol] + ATP [cytosol] -> D-alanyl-D-alanine [cytoplasm] + Pi [cytosol] + ADP [cytosol]
Enzyme or catalyst: A0A1R3JN69 [cytosol], D-alanine-D-alanine ligase activity (EC 6.3.2.4)
Where:
  D-Ala = D-alanine
Leads to: step 4

4. UDP-N-acetylmuramoylalanyl-D-glutamyl-2,6-diaminopimelate--D-alanyl- D-alanine ligase
UDP-N-acetylmuramoyl-L-alanyl-D-glutamyl-meso-2,6-diaminoheptanedioate [cytosol] + D-alanyl-D-alanine [cytoplasm] + ATP [cytosol] -> a UDP-N-acetylmuramoyl-pentapeptide [cytosol] + Pi [cytosol] + ADP [cytosol]
Enzyme or catalyst: A0A1R3GKT4 [cytosol], UDP-N-acetylmuramoylalanine-D-glutamate ligase activity (EC 6.3.2.9)

5. UDP-N-acetylglucosamine 1-carboxyvinyltransferase
UDP-GlcNAc + PEP -> UDP-GlcNAc-enolpyruvate + Pi
Location: cytosol
Enzyme or catalyst: UDP-N-acetylglucosamine 1-carboxyvinyltransferase., UDP-N-acetylglucosamine 1-carboxyvinyltransferase activity (EC 2.5.1.7)
Where:
  UDP-GlcNAc = UDP-N-acetyl-alpha-D-glucosamine(2-)
  PEP = phosphonatoenolpyruvate
  UDP-GlcNAc-enolpyruvate = UDP-N-acetyl-3-O-(1-carboxyvinyl)-D-glucosamine
  UDP-N-acetylglucosamine 1-carboxyvinyltransferase. = any of Homologues of UDP-N-acetylglucosamine transferase subunit ALG13 (LOC_OS02G26814.1), A0A1R3KJJ1
  Homologues of UDP-N-acetylglucosamine transferase subunit ALG13 (LOC_OS02G26814.1) = any of A0A1R3HE58, A0A1R3J329

Participating genes (5): A0A1R3GKT4, A0A1R3HE58, A0A1R3J329, A0A1R3JN69, A0A1R3KJJ1